Nucleotide salvage pathway in Alistipes obesi isolate ph8
Subsystem of AGORA2 Alistipes obesi isolate ph8, a genome-scale metabolic model of Alistipes obesi isolate ph8, version 2.01. It holds 3 reactions and 2 genes.

1. Guanine Phosphoribosyltransferase, EC 2.4.2.22, 2.4.2.7, 2.4.2.8
   Guanine + 5-Phospho-alpha-D-ribose 1-diphosphate → GMP + Diphosphate  (cytosol)
   Genes: HGGM_RS10590

2. Hypoxanthine Phosphoribosyltransferase (Hypoxanthine), EC 2.4.2.8
   Hypoxanthine + 5-Phospho-alpha-D-ribose 1-diphosphate → IMP + Diphosphate  (cytosol)
   Genes: HGGM_RS10590

3. uracil phosphoribosyltransferase, EC 2.4.2.9
   5-Phospho-alpha-D-ribose 1-diphosphate + uracil → Diphosphate + UMP  (cytosol)
   Genes: unknown gene and HGGM_RS07460